Phytic acid biosynthesis

Organism: Arachis duranensis
Source: Plant Reactome R-ADU-9640027; GO: myo-inositol hexakisphosphate biosynthetic process (GO:0010264)

Inferred computationally, by protein orthology, from the curated rice pathway; names of forms and residue numbers follow that pathway's proteins.

Parent pathway: Secondary metabolism
Child pathways:
- Phytic acid biosynthesis (lipid-independent)

Genes (sub-pathways included) (10): Aradu.24V9G, Aradu.2X6EM, Aradu.32LC7, Aradu.BF56P, Aradu.I82D5, Aradu.JB9TQ, Aradu.K7USP, Aradu.N401X, Aradu.Q95MC, Aradu.S5T1J